Organism: Secale cereale
Source: MapMan bin assignment (PLAZA 5.0)

Genes assigned to this bin (13):
GWHGASIY036421, GWHGASIY021589, GWHGASIY031110, GWHGASIY021544, GWHGASIY023066, GWHGASIY005365, GWHGASIY023070, GWHGASIY025830, GWHGASIY031018, GWHGASIY029707, GWHGASIY017862, GWHGASIY031028, GWHGASIY020292

MapMan bin: Secondary metabolism > terpenoids > terpene biosynthesis > triterpenoid synthase
Identifier: 9.1.4.3
Parent bin: Secondary metabolism > terpenoids > terpene biosynthesis
